Organism: Utricularia gibba
Source: MapMan bin assignment (PLAZA 5.0)

Kinase (1):
unitig_22.g6840

Monophosphate glycosylase (1):
unitig_90.g27461

MapMan bin: Nucleotide metabolism > pyrimidines > catabolism > pseudouridine catabolic pathway
Identifier: 6.2.4.7
Parent bin: Nucleotide metabolism > pyrimidines > catabolism
Child terms with annotated genes: Nucleotide metabolism > pyrimidines > catabolism > pseudouridine catabolic pathway > pseudouridine kinase (PUKI) (1); Nucleotide metabolism > pyrimidines > catabolism > pseudouridine catabolic pathway > pseudouridine monophosphate glycosylase (PUMY) (1)
